Starch and sucrose metabolism in Muribaculaceae bacterium sp4 (metagenomic species pangenome msp_1546)
Subsystem of Gut microbiome atlas model msp_1546, a genome-scale metabolic model of Muribaculaceae bacterium sp4 (metagenomic species pangenome msp_1546). It holds 17 reactions.
The model file names no subsystems; reactions are grouped by the subsystem or pathway that their identifiers have in BiGG, VMH, KEGG or MetaCyc, so a group may be only a fragment of its pathway.

- H2O + CELB => 2 beta-D-Glucose in the cytosol. beta-D-Glucoside glucohydrolase (EC 3.2.1.21), no gene assigned.
- H2O + CELB => 2 D-Glucose in the cytosol. 1,4-beta-D-Glucan glucohydrolase (EC 3.2.1.74, 3.2.1.21), no gene assigned.
- Phosphate + H+ + CELB <=> D-Glucose + Glucose-1-phosphate in the cytosol. Cellobiose:orthophosphate alpha-D-glucosyltransferase (EC 2.4.1.20), no gene assigned.
- Maltose + Amylotriose <=> D-Glucose + Maltotetraose in the cytosol. Amylomaltase (maltotriose) (EC 2.4.1.25), no gene assigned.
- Maltose + Maltotetraose <=> D-Glucose + Maltopentaose in the cytosol. Amylomaltase (maltotetraose) (EC 2.4.1.25), no gene assigned.
- Maltose + Maltopentaose <=> D-Glucose + Maltohexaose in the cytosol. Amylomaltase (maltopentaose) (EC 2.4.1.25), no gene assigned.
- ATP + Glucose-1-phosphate <=> PPi + ADPglucose in the cytosol. ATP:alpha-D-glucose-1-phosphate adenyltransferase (EC 2.7.7.27), no gene assigned.
- Phosphate + H+ + Starch <=> Glucose-1-phosphate + Amylose in the cytosol. 1,4-alpha-D-Glucan:orthophosphate alpha-D-glucosyltransferase (EC 2.4.1.1), no gene assigned.
- H2O + Trehalose 6-phosphate => D-Glucose + D-glucose-6-phosphate in the cytosol. alpha,alpha-Trehalose-6-phosphate phosphoglucohydrolase (EC 3.2.1.122, 3.2.1.93), no gene assigned.
- UDPglucuronate <=> UDPgalacturonate in the cytosol. UDPglucuronate 4-epimerase (EC 5.1.3.6), no gene assigned.
- H2O + 6-Phosphosucrose => D-glucose-6-phosphate + D-Fructose in the cytosol. Sucrose 6-phosphate fructohydrolase (EC 3.2.1.26), no gene assigned.
- H2O + Starch => D-Glucose + Amylose in the cytosol. Dextrin 6-alpha-D-glucanohydrolase (EC 3.2.1.33), no gene assigned.
- H2O + D-Glucoside => D-Glucose + ROH in the cytosol. D-Glucoside glucohydrolase (EC 3.2.1.21), no gene assigned.
- Starch => 4 D-Glucose + Maltose in the cytosol. 1,4-alpha-D-Glucan maltohydrolase (EC 3.2.1.2), no gene assigned.
- H2O + Maltose => 2 D-Glucose in the cytosol. alpha-D-Glucoside glucohydrolase (EC 3.2.1.20), no gene assigned.
- Maltose <=> TRHL in the cytosol. Maltose alpha-D-glucosylmutase (EC 5.4.99.16), no gene assigned.
- H2O + TRHL => 2 D-Glucose in the cytosol. alpha,alpha-Trehalose glucohydrolase (EC 3.2.1.28), no gene assigned.